MapMan bin: Phytohormone action > abscisic acid > biosynthesis > neoxanthin cleavage protein
Species: Spirodela polyrhiza
Database: MapMan bin assignment (MapMan store resource 545)
Identifier: 11.1.1.4
Parent bin: Phytohormone action > abscisic acid > biosynthesis

Genes assigned to this bin (6):
- spipo11g0059000
- spipo8g0028800
- spipo1g0017600
- spipo13g0042400
- spipo8g0028900
- spipo5g0039400
